Organism: Mus musculus
Source: Rat Genome Database disease ontology annotations
Evidence codes: ISO sequence orthology

Genes annotated directly (1):
- Spr: ISO from OMIM; ISO from ClinVar PMID:11443547; ISO from CTD PMID:25526675

Disease: sepiapterin reductase deficiency
A dystonia characterized by sustained muscle contractions with diurnal fluctuations, axial hypotonia, oculogyric crises, delays in motor and cognitive development and severe dopamine and serotonin deficiencies that has material basis in mutation in the SPR gene on chromosome 2p resulting in sepiapterin reductase deficiency.
Identifier: DOID:0111168
Synonyms: dopa-responsive dystonia due to sepiapterin reductase deficiency; DRD due to SRD; SPR deficiency; SRD
Parent terms: is a autosomal dominant disease; is a autosomal recessive disease; is a dystonia; is a inherited metabolic disorder; is a Psychomotor Disorders
